Organism: Burkholderia seminalis. Proteins placed by automatic annotation (unreviewed entries).

Sub-pathway: protein N(6)-(lipoyl)lysine from octanoyl-[acyl-carrier-protein]
Step 2 of 2: lipoyl synthase (EC 2.8.1.8). Genes: lipA (DT99_009530, A0A8A8CPW0)
  [[Fe-S] cluster scaffold protein carrying a second [4Fe-4S](2+) cluster] + N(6)-octanoyl-L-lysyl-[protein] + 2 oxidized [2Fe-2S]-[ferredoxin] + 2 S-adenosyl-L-methionine + 4 H(+) = [[Fe-S] cluster scaffold protein] + N(6)-[(R)-dihydrolipoyl]-L-lysyl-[protein] + 4 Fe(3+) + 2 hydrogen sulfide + 2 5'-deoxyadenosine + 2 L-methionine + 2 reduced [2Fe-2S]-[ferredoxin] [RHEA:16585]

Pathway: protein lipoylation via endogenous pathway (protein modification) in Burkholderia seminalis.
